RNA processing > RNA 3'-end processing > mRNA polyadenylation > poly(A) RNA polymerase activity > poly(A) RNA polymerase
Malus domestica, MapMan bin assignment (PLAZA 5.0)

Identifier: 16.3.1.1.1
Parent bin: RNA processing > RNA 3'-end processing > mRNA polyadenylation > poly(A) RNA polymerase activity

Genes assigned to this bin (8):
MD06G1222200, MD08G1110400, MD09G1202000, MD09G1202100, MD09G1233900, MD14G1231300, MD17G1182800, MD17G1263100
